EMBL GEMs Bradyrhizobium lablabi GAS499: Tyrosine, Tryptophan, and Phenylalanine Metabolism
Organism: Bradyrhizobium lablabi GAS499
19 reactions and 26 genes.
The model file names no subsystems; reactions are grouped by the subsystem or pathway that their identifiers have in BiGG, VMH, KEGG or MetaCyc, so a group may be only a fragment of its pathway.

reaction | equation | compartment | EC | gene rule | PMID
3-deoxy-D-arabino-heptulosonate 7-phosphate synthetase | D-Erythrose 4-phosphate + H2O + Phosphoenolpyruvate -> 2-Dehydro-3-deoxy-D-arabino-heptonate 7-phosphate + Phosphate | cytosol | 2.5.1.54 | WP_079536974.1 or WP_079542401.1 | -
3-dehydroquinate synthase | 2-Dehydro-3-deoxy-D-arabino-heptonate 7-phosphate -> 3-Dehydroquinate + Phosphate | cytosol | 4.2.3.4 | WP_079539822.1 | -
3-dehydroquinate dehydratase, irreversible | 3-Dehydroquinate -> 3-Dehydroshikimate + H2O | cytosol | 4.2.1.10 | WP_079536251.1 or WP_079539790.1 | -
Shikimate dehydrogenase | 3-Dehydroshikimate + H+ + Nicotinamide adenine dinucleotide phosphate - reduced <-> Nicotinamide adenine dinucleotide phosphate + Shikimate | cytosol | 1.1.1.282 | WP_079542747.1 or WP_079545023.1 | -
Shikimate kinase | ATP + Shikimate -> ADP + H+ + Shikimate 5-phosphate | cytosol | 2.7.1.71 | WP_079539824.1 or WP_079541677.1 | -
3-phosphoshikimate 1-carboxyvinyltransferase | Phosphoenolpyruvate + Shikimate 5-phosphate <-> 5-O-(1-Carboxyvinyl)-3-phosphoshikimate + Phosphate | cytosol | 2.5.1.19 | WP_079540289.1 | -
Chorismate synthase | 5-O-(1-Carboxyvinyl)-3-phosphoshikimate -> Chorismate + Phosphate | cytosol | 4.2.3.5 | WP_079537825.1 | -
Anthranilate synthase | Chorismate + L-Glutamine -> Anthranilate + L-Glutamate + H+ + Pyruvate | cytosol | 4.1.3.27 | WP_079542911.1 | -
Anthranilate phosphoribosyltransferase | Anthranilate + 5-Phospho-alpha-D-ribose 1-diphosphate -> Diphosphate + N-(5-Phospho-D-ribosyl)anthranilate | cytosol | 2.4.2.18 | WP_079544351.1 | -
Phosphoribosylanthranilate isomerase (irreversible) | N-(5-Phospho-D-ribosyl)anthranilate -> 1-(2-Carboxyphenylamino)-1-deoxy-D-ribulose 5-phosphate | cytosol | 5.3.1.24 | WP_079540279.1 | -
Indole-3-glycerol-phosphate synthase | 1-(2-Carboxyphenylamino)-1-deoxy-D-ribulose 5-phosphate + H+ -> C'-(3-Indolyl)-glycerol 3-phosphate + CO2 + H2O | cytosol | 4.1.1.48 | WP_079544350.1 | -
Tryptophan synthase (indoleglycerol phosphate) | C'-(3-Indolyl)-glycerol 3-phosphate + L-Serine -> Glyceraldehyde 3-phosphate + H2O + L-Tryptophan | cytosol | 4.2.1.20 | WP_079540275.1 and WP_079540277.1 | -
Tryptophan synthase (indoleglycerol phosphate) | C'-(3-Indolyl)-glycerol 3-phosphate -> Glyceraldehyde 3-phosphate + Indole | cytosol | 4.2.1.20 | WP_079540275.1 | -
Tryptophan synthase (indole) | Indole + L-Serine -> H2O + L-Tryptophan | cytosol | 4.2.1.20 | WP_079540277.1 | -
Phenylalanine transaminase | 2-Oxoglutarate + L-Phenylalanine <-> L-Glutamate + Phenylpyruvate | cytosol | 2.6.1.9 | WP_079536936.1 or WP_079537843.1 or WP_079542400.1 or WP_079544024.1 or WP_079545165.1 or WP_079545392.1 | -
Tyrosine transaminase | 2-Oxoglutarate + L-Tyrosine <-> 3-(4-Hydroxyphenyl)pyruvate + L-Glutamate | cytosol | 2.6.1.1, 2.6.1.5, 2.6.1.57 | WP_079536936.1 or WP_079537843.1 or WP_079542400.1 or WP_079544024.1 or WP_079545392.1 | -
Chorismate mutase | Chorismate -> Prephenate | cytosol | 5.4.99.5 | WP_079538893.1 or WP_079542401.1 or WP_079544822.1 | -
Prephenate dehydrogenase | Nicotinamide adenine dinucleotide + Prephenate -> 3-(4-Hydroxyphenyl)pyruvate + CO2 + Nicotinamide adenine dinucleotide - reduced | cytosol | 1.3.1.12 | WP_079540289.1 or WP_079542399.1 or WP_079544822.1 | -
Prephenate dehydratase | H+ + Prephenate -> CO2 + H2O + Phenylpyruvate | cytosol | 4.2.1.91 | WP_079538893.1 | -